GDP-L-fucose biosynthesis via de novo pathway in Tinamus guttatus

Class: Nucleotide-sugar biosynthesis. Proteins placed by automatic annotation (unreviewed entries).

Sub-pathway: GDP-L-fucose from GDP-alpha-D-mannose
Step 2 of 2: GDP-L-fucose synthase (EC 1.1.1.271). Genes: N309_12123 (A0A099YZU8)
  GDP-beta-L-fucose + NADP(+) = GDP-4-dehydro-alpha-D-rhamnose + NADPH + H(+) [RHEA:18885]

Not placed at a step:
Other members. Genes: N309_04597 (A0A099ZEB5)
